Organism: Andreesenella acetica. Proteins placed by automatic annotation (unreviewed entries).

Member: UDP-glucose 4-epimerase (EC 5.1.3.2). Genes: galE (CACET_c25250, A0A0D8IAL1)
  UDP-alpha-D-glucose = UDP-alpha-D-galactose [RHEA:22168]

Pathway: galactose metabolism (carbohydrate metabolism) in Andreesenella acetica.
